A KEGG organism pathway
Organism: Baekduia alba (Prokaryotes > Bacteria > Actinomycetota > Baekduia)
Projected from a reference pathway through KEGG orthologs, so not all of it need apply to this organism.

Genes:
  wecA (DSM104299_01428): Undecaprenyl-phosphate alpha-N-acetylglucosaminyl 1-phosphate transferase [K02851; EC 2.7.8.33, 2.7.8.35]

Name of this pathway: O-Antigen repeat unit biosynthesis - Baekduia alba
KEGG pathway bala00542
Class: Metabolism > Glycan biosynthesis and metabolism

O-antigen is a repetitive glycan polymer synthesized as the most variable part in the lipopolysaccharide (LPS) biosynthesis (map00541). Structural diversity of O-antigen repeat units results from genetic diversity as summarized here for completely sequenced Escherichia coli genomes, many of which are for pathogenic strains.
